Dimethylallyl diphosphate biosynthesis in Geodermatophilus siccatus

Class: Isoprenoid biosynthesis. Proteins placed by automatic annotation (unreviewed entries).

Sub-pathway: dimethylallyl diphosphate from (2E)-4-hydroxy-3-methylbutenyl diphosphate
Step 1 of 1: 4-hydroxy-3-methylbut-2-enyl diphosphate reductase (EC 1.17.7.4). Genes: ispH (SAMN05660642_04416, A0A1G9ZV28)
  dimethylallyl diphosphate + 2 oxidized [2Fe-2S]-[ferredoxin] + H2O = (2E)-4-hydroxy-3-methylbut-2-enyl diphosphate + 2 reduced [2Fe-2S]-[ferredoxin] + 2 H(+) [RHEA:24825]
  isopentenyl diphosphate + 2 oxidized [2Fe-2S]-[ferredoxin] + H2O = (2E)-4-hydroxy-3-methylbut-2-enyl diphosphate + 2 reduced [2Fe-2S]-[ferredoxin] + 2 H(+) [RHEA:24488]

Sub-pathway: dimethylallyl diphosphate from isopentenyl diphosphate
Step 1 of 1: isopentenyl-diphosphate Delta-isomerase (EC 5.3.3.2). Genes: idi (SAMN05660642_01547, A0A1G9Q8C5)
  isopentenyl diphosphate = dimethylallyl diphosphate [RHEA:23284]
